Xylan Metabolism in Pontibacter korlensis X14 1T
Subsystem of EMBL GEMs Pontibacter korlensis X14 1T, a genome-scale metabolic model of Pontibacter korlensis X14 1T. It holds 6 reactions and 3 genes.
The model file names no subsystems; reactions are grouped by the subsystem or pathway that their identifiers have in BiGG, VMH, KEGG or MetaCyc, so a group may be only a fragment of its pathway.

1. Alpha-glucuronidase, de-branching xylan (GLCURS1)
   H2O + Xylan (4 backbone units, 1 glcur side chain) ⇌ D-Glucuronate + Xylotetraose  (cytosol)
   Genes: WP_046309029.1

2. Exo-xylosidase (XYLOS1)
   3 H2O + Xylotetraose ⇌ 4 D-Xylose  (cytosol)
   Genes: WP_046309065.1

3. Exo-xylosidase (XYLOS2)
   2 H2O + Xylotriose ⇌ 3 D-Xylose  (cytosol)
   Genes: WP_046309065.1

4. Exo-xylosidase (XYLOS3)
   H2O + Xylobiose ⇌ 2 D-Xylose  (cytosol)
   Genes: WP_046309065.1

5. Xylanase (endo-acting) (extracellular) (XYL2e)
   H2O + Xylan (12 backbone units, 3 glcur side chain) → Xylan (4 backbone units, 1 glcur side chain) + Xylan (8 backbone units, 2 glcur side chain)  (extracellular space)
   Genes: WP_052738697.1

6. Xylanase (endo-acting) (extracellular) (XYLe)
   H2O + Xylan (8 backbone units, 2 glcur side chain) → 2 Xylan (4 backbone units, 1 glcur side chain)  (extracellular space)
   Genes: WP_052738697.1